Organism: Arthrobacter psychrolactophilus. Proteins placed by automatic annotation (unreviewed entries).

Sub-pathway: glycine from L-serine
Step 1 of 1: glycine hydroxymethyltransferase (EC 2.1.2.1). Genes: glyA (CVS30_13695, A0A2V5IM71), glyA (CVS30_08410, A0A2V5IS57)
  (6R)-5,10-methylene-5,6,7,8-tetrahydrofolate + glycine + H2O = (6S)-5,6,7,8-tetrahydrofolate + L-serine [RHEA:15481]

Pathway: glycine biosynthesis (amino-acid biosynthesis) in Arthrobacter psychrolactophilus.
